Transport, Inner Membrane in Geobacter uraniireducens Rf4
Subsystem of EMBL GEMs Geobacter uraniireducens Rf4, a genome-scale metabolic model of Geobacter uraniireducens Rf4. It holds 112 reactions and 58 genes.
The model file names no subsystems; reactions are grouped by the subsystem or pathway that their identifiers have in BiGG, VMH, KEGG or MetaCyc, so a group may be only a fragment of its pathway.

reaction | equation | compartment | EC | gene rule | PMID
12DGR141tipp: 1,2 diacylglycerol transport via flipping (periplasm to cytoplasm, n-C14:1) | 1,2-Diacyl-sn-glycerol (ditetradec-7-enoyl, n-C14:1) [periplasm] -> 1,2-Diacyl-sn-glycerol (ditetradec-7-enoyl, n-C14:1) [cytosol] | several | - | - | -
2OBUTt2ipp: 2-oxobutanoate transport out via proton symport (periplasm) | 2-Oxobutanoate [cytosol] + H+ [cytosol] -> H+ [periplasm] + 2-Oxobutanoate [periplasm] | several | - | - | -
3MBt2pp: H+/Isovalerate symport (periplasm) | H+ [periplasm] + 3-Methylbutanoic acid [periplasm] -> H+ [cytosol] + 3-Methylbutanoic acid [cytosol] | several | - | WP_011937903.1 or WP_011938337.1 or WP_049818985.1 | -
3MBt4pp: Na+/Isovalerate symport (periplasm) | Sodium [periplasm] + 3-Methylbutanoic acid [periplasm] -> Sodium [cytosol] + 3-Methylbutanoic acid [cytosol] | several | - | WP_011937903.1 or WP_011938337.1 or WP_049818985.1 | -
3OXOADPt_pp: 3OXOADPt LPAREN pp RPAREN | H+ [periplasm] + 3-Oxoadipate [periplasm] <-> H+ [cytosol] + 3-Oxoadipate [cytosol] | several | - | - | -
4HBALDt2pp: 4-hydroxybenzoaldehyde transport in via proton symport  (periplasm) | H+ [periplasm] + 4-Hydroxybenzaldehyde [periplasm] -> H+ [cytosol] + 4-Hydroxybenzaldehyde [cytosol] | several | - | - | -
4HOXPACt2pp: 4 hydroxyphenylacetate transport in via proton symport periplasm | H+ [periplasm] + 4-Hydroxyphenylacetate [periplasm] -> H+ [cytosol] + 4-Hydroxyphenylacetate [cytosol] | several | - | WP_011937103.1 or WP_011939399.1 | -
ACt2rpp: Acetate reversible transport via proton symport (periplasm) | Acetate [periplasm] + H+ [periplasm] <-> Acetate [cytosol] + H+ [cytosol] | several | - | WP_011937323.1 or WP_011937903.1 or WP_011938337.1 or WP_049818985.1 | -
ACt4pp: Na+/Acetate symport (periplasm) | Acetate [periplasm] + Sodium [periplasm] <-> Acetate [cytosol] + Sodium [cytosol] | several | - | WP_011937903.1 or WP_011938337.1 or WP_049818985.1 | -
ALAALAabcpp: D-alanyl-D-alanine (DalaDala) transport via ABC system (periplasm) | ATP [cytosol] + H2O [cytosol] + D-Alanyl-D-alanine [periplasm] -> ADP [cytosol] + D-Alanyl-D-alanine [cytosol] + H+ [cytosol] + Phosphate [cytosol] | several | - | (WP_011938111.1 and WP_011938612.1 and WP_011938942.1 and WP_011938943.1 and WP_011938944.1) or (WP_011938612.1 and WP_011938613.1 and WP_011938942.1 and WP_011938943.1 and WP_011938944.1) | -
ASO3t4pp: Arsenite transporter via sodium antiport (periplasm) | Arsenite [cytosol] + Sodium [periplasm] -> Sodium [cytosol] + Arsenite [periplasm] | several | - | WP_011937408.1 | -
ASPt2_2pp: Aspartate transport via proton symport (2 H) (periplasm) | L-Aspartate [periplasm] + 2 H+ [periplasm] -> L-Aspartate [cytosol] + 2 H+ [cytosol] | several | - | WP_011937323.1 | -
ASPt2_3pp: L-asparate transport via proton symport (3 H) (periplasm) | L-Aspartate [periplasm] + 3 H+ [periplasm] -> L-Aspartate [cytosol] + 3 H+ [cytosol] | several | - | WP_011939009.1 | -
BTOHt2rpp: Butanol transport via proton symport (periplasm) | H+ [periplasm] + Butanol [periplasm] <-> H+ [cytosol] + Butanol [cytosol] | several | - | - | -
BUTt2rpp: Butyrate transport via proton symport, reversible (periplasm) | Butyrate (n-C4:0) [periplasm] + H+ [periplasm] <-> Butyrate (n-C4:0) [cytosol] + H+ [cytosol] | several | - | WP_011937903.1 or WP_011938337.1 or WP_049818985.1 | -
BUTt4pp: Butyrate transport via sodium symport (periplasm) | Butyrate (n-C4:0) [periplasm] + Sodium [periplasm] -> Butyrate (n-C4:0) [cytosol] + Sodium [cytosol] | several | - | WP_011937903.1 or WP_011938337.1 or WP_049818985.1 | -
BZALt2pp: Benzaldehyde transport in via proton symport (periplasm) | H+ [periplasm] + Benzaldehyde [periplasm] -> H+ [cytosol] + Benzaldehyde [cytosol] | several | - | - | -
BZt1pp: Benzoate transport in via proton symport (periplasm) | H+ [periplasm] + Benzoate [periplasm] -> H+ [cytosol] + Benzoate [cytosol] | several | - | WP_011937323.1 | -
CGLYabcpp: L-Cysteinylglycine (Cys-Gly) transport via ABC system (periplasm) | ATP [cytosol] + H2O [cytosol] + Cys-Gly [periplasm] -> ADP [cytosol] + Cys-Gly [cytosol] + H+ [cytosol] + Phosphate [cytosol] | several | - | (WP_011938111.1 and WP_011938612.1 and WP_011938942.1 and WP_011938943.1 and WP_011938944.1) or (WP_011938612.1 and WP_011938613.1 and WP_011938942.1 and WP_011938943.1 and WP_011938944.1) | -
CO2tpp: CO2 transporter via diffusion (periplasm) | CO2 [periplasm] <-> CO2 [cytosol] | several | - | none (spontaneous) | -
CRESt2ipp: P-cresol transport out via proton antiport (periplasm) | P-Cresol [cytosol] + H+ [periplasm] -> H+ [cytosol] + P-Cresol [periplasm] | several | - | - | -
CUabcpp: Copper transport via ABC system (periplasm) | ATP [cytosol] + H2O [cytosol] + Cu2+ [periplasm] -> ADP [cytosol] + Cu2+ [cytosol] + H+ [cytosol] + Phosphate [cytosol] | several | 3.6.3.4 | WP_011936993.1 and WP_011936994.1 and WP_011936995.1 | -
ETOHtrpp: Ethanol reversible transport via diffusion (periplasm) | Ethanol [periplasm] <-> Ethanol [cytosol] | several | - | none (spontaneous) | -
FACOAL40It2pp: Fatty-acid--CoA ligase (isobutanoate transport via vectoral Co-A coupling) | ATP [cytosol] + CoA [cytosol] + H+ [periplasm] + Isobutyrate [periplasm] -> AMP [cytosol] + H+ [cytosol] + Diphosphate [cytosol] + Isobutyryl-CoA [cytosol] | several | - | WP_011939223.1 | -
FACOAL40t2pp: Fatty-acid--CoA ligase (butanoate transport via vectoral Co-A coupling) | ATP [cytosol] + CoA [cytosol] + Butyrate (n-C4:0) [periplasm] + H+ [periplasm] -> AMP [cytosol] + Butanoyl-CoA [cytosol] + H+ [cytosol] + Diphosphate [cytosol] | several | - | WP_011939223.1 | -
FACOAL50It2pp: Fatty-acid--CoA ligase (isovalerate transport via vectoral Co-A coupling) | ATP [cytosol] + CoA [cytosol] + H+ [periplasm] + 3-Methylbutanoic acid [periplasm] -> AMP [cytosol] + H+ [cytosol] + Diphosphate [cytosol] + Isovaleryl-CoA [cytosol] | several | - | WP_011939223.1 | -
FALDtpp: Formaldehyde transport via diffusion (periplasm) | Formaldehyde [periplasm] <-> Formaldehyde [cytosol] | several | - | none (spontaneous) | -
FE3Gabcpp: Iron (III) transport via ABC system (GTP) (periplasm) | GTP [cytosol] + H2O [cytosol] + Fe3+ [periplasm] -> Fe3+ [cytosol] + GDP [cytosol] + H+ [cytosol] + Phosphate [cytosol] | several | - | WP_011939842.1 | -
FEENTERtpp: Enterochelin transport (secretion) | Enterochelin [cytosol] + H+ [periplasm] -> H+ [cytosol] + Enterochelin [periplasm] | several | - | - | -
FUMt2_2pp: Fumarate transport via proton symport (2 H) (periplasm) | Fumarate [periplasm] + 2 H+ [periplasm] -> Fumarate [cytosol] + 2 H+ [cytosol] | several | - | WP_011937323.1 | -
SUCFUMtpp: Succinate:fumarate antiporter (periplasm) | Succinate [cytosol] + Fumarate [periplasm] <-> Fumarate [cytosol] + Succinate [periplasm] | several | - | WP_011939009.1 | -
SUCCt2_2pp: Succinate transport via proton symport (2 H) (periplasm) | 2 H+ [periplasm] + Succinate [periplasm] -> 2 H+ [cytosol] + Succinate [cytosol] | several | - | WP_011937323.1 | -
SUCCt2_3pp: Succintate transport via proton symport (3 H) (periplasm) | 3 H+ [periplasm] + Succinate [periplasm] -> 3 H+ [cytosol] + Succinate [cytosol] | several | - | WP_011939009.1 | -
FUMt2_3pp: Fumarate transport via proton symport (3 H) (periplasm) | Fumarate [periplasm] + 3 H+ [periplasm] -> Fumarate [cytosol] + 3 H+ [cytosol] | several | - | WP_011939009.1 | -
GALURt2rpp: D-galacturonate transport via proton symport, reversible (periplasm) | D-Galacturonate [periplasm] + H+ [periplasm] <-> D-Galacturonate [cytosol] + H+ [cytosol] | several | - | WP_011941072.1 | -
GLCURt2rpp: D-glucuronate transport via proton symport, reversible (periplasm) | D-Glucuronate [periplasm] + H+ [periplasm] <-> D-Glucuronate [cytosol] + H+ [cytosol] | several | - | WP_011941072.1 | -
GLYC3Pt6pp: Glycerol-3-phosphate : phosphate antiporter (periplasm) | Phosphate [cytosol] + Glycerol 3-phosphate [periplasm] -> Glycerol 3-phosphate [cytosol] + Phosphate [periplasm] | several | - | - | -
GLYCAt2rpp: D-glycerate transport via proton symport, reversible (periplasm) | (R)-Glycerate [periplasm] + H+ [periplasm] <-> (R)-Glycerate [cytosol] + H+ [cytosol] | several | - | WP_011940657.1 | -
GLYCtpp: Glycerol transport via channel (periplasm) | Glycerol [cytosol] <-> Glycerol [periplasm] | several | - | none (spontaneous) | -
H2Otpp: H2O transport via diffusion (periplasm) | H2O [periplasm] <-> H2O [cytosol] | several | - | none (spontaneous) | -
H2tpp: Hydrogen transport diffusion (periplasm) | H2 [periplasm] <-> H2 [cytosol] | several | - | none (spontaneous) | -
ILEabcpp: L-isoleucine transport via ABC system (periplasm) | ATP [cytosol] + H2O [cytosol] + L-Isoleucine [periplasm] -> ADP [cytosol] + H+ [cytosol] + L-Isoleucine [cytosol] + Phosphate [cytosol] | several | - | WP_011939014.1 and WP_011939016.1 and WP_011939018.1 and WP_011939019.1 and WP_085949371.1 | -
K2L4Aabcpp: KDO(2)-lipid IV A transport via ABC system (periplasm) | ATP [cytosol] + H2O [cytosol] + KDO(2)-lipid IV(A) [cytosol] -> ADP [cytosol] + H+ [cytosol] + Phosphate [cytosol] + KDO(2)-lipid IV(A) [periplasm] | several | - | WP_011939551.1 or WP_011940055.1 or WP_011940668.1 | -
LEUabcpp: L-leucine transport via ABC system (periplasm) | ATP [cytosol] + H2O [cytosol] + L-Leucine [periplasm] -> ADP [cytosol] + H+ [cytosol] + L-Leucine [cytosol] + Phosphate [cytosol] | several | - | WP_011939014.1 and WP_011939016.1 and WP_011939018.1 and WP_011939019.1 and WP_085949371.1 | -
LYSt2pp: L-lysine transport in via proton symport (periplasm) | H+ [periplasm] + L-Lysine [periplasm] -> H+ [cytosol] + L-Lysine [cytosol] | several | - | - | -
MALt2_2pp: Malate transport via proton symport (2 H) (periplasm) | 2 H+ [periplasm] + L-Malate [periplasm] -> 2 H+ [cytosol] + L-Malate [cytosol] | several | - | WP_011937323.1 | -
MALt2_3pp: Malate transport via proton symport (3 H) (periplasm) | 3 H+ [periplasm] + L-Malate [periplasm] -> 3 H+ [cytosol] + L-Malate [cytosol] | several | - | WP_011939009.1 | -
MEOHtrpp: Methanol reversible transport via diffusion (periplasm) | Methanol [periplasm] <-> Methanol [cytosol] | several | - | none (spontaneous) | -
N2trpp: Nitrogen exchange, diffusion (periplasm) | Nitrogen [periplasm] <-> Nitrogen [cytosol] | several | - | - | -
NO3t2pp: Nitrate transport in via proton symport (periplasm) | H+ [periplasm] + Nitrate [periplasm] -> H+ [cytosol] + Nitrate [cytosol] | several | - | - | -
OAAt2_2pp: Oxaloacetate transport via proton symport 2 H  periplasm | 2 H+ [periplasm] + Oxaloacetate [periplasm] -> 2 H+ [cytosol] + Oxaloacetate [cytosol] | several | - | WP_011937323.1 | -
OROTt2_2pp: Orotate transport via proton symport (2 H) (periplasm) | 2 H+ [periplasm] + Orotate [periplasm] -> 2 H+ [cytosol] + Orotate [cytosol] | several | - | WP_011937323.1 | -
OXFOt4pp: Oxalate:Formate antiporter (periplasm) | Formate [cytosol] + Oxalate [periplasm] <-> Oxalate [cytosol] + Formate [periplasm] | several | - | WP_011937199.1 | -
PA120abcpp: Phosphatidate transport via ABC system (n-C12:0, periplasm) | ATP [cytosol] + H2O [cytosol] + 1,2-didodecanoyl-sn-glycerol 3-phosphate [cytosol] -> ADP [cytosol] + H+ [cytosol] + Phosphate [cytosol] + 1,2-didodecanoyl-sn-glycerol 3-phosphate [periplasm] | several | - | WP_011939551.1 or WP_011940055.1 or WP_011940668.1 | -
PA140abcpp: Phosphatidate transport via ABC system (n-C14:0, periplasm) | ATP [cytosol] + H2O [cytosol] + 1,2-ditetradecanoyl-sn-glycerol 3-phosphate [cytosol] -> ADP [cytosol] + H+ [cytosol] + Phosphate [cytosol] + 1,2-ditetradecanoyl-sn-glycerol 3-phosphate [periplasm] | several | - | WP_011939551.1 or WP_011940055.1 or WP_011940668.1 | -
PA141abcpp: Phosphatidate transport via ABC system (n-C14:1, periplasm) | ATP [cytosol] + H2O [cytosol] + 1,2-ditetradec-7-enoyl-sn-glycerol 3-phosphate [cytosol] -> ADP [cytosol] + H+ [cytosol] + Phosphate [cytosol] + 1,2-ditetradec-7-enoyl-sn-glycerol 3-phosphate [periplasm] | several | - | WP_011939551.1 or WP_011940055.1 or WP_011940668.1 | -
PA160abcpp: Phosphatidate transport via ABC system (n-C16:0, periplasm) | ATP [cytosol] + H2O [cytosol] + 1,2-dihexadecanoyl-sn-glycerol 3-phosphate [cytosol] -> ADP [cytosol] + H+ [cytosol] + Phosphate [cytosol] + 1,2-dihexadecanoyl-sn-glycerol 3-phosphate [periplasm] | several | - | WP_011939551.1 or WP_011940055.1 or WP_011940668.1 | -
PA161abcpp: Phosphatidate transport via ABC system (n-C16:1, periplasm) | ATP [cytosol] + H2O [cytosol] + 1,2-dihexadec-9-enoyl-sn-glycerol 3-phosphate [cytosol] -> ADP [cytosol] + H+ [cytosol] + Phosphate [cytosol] + 1,2-dihexadec-9-enoyl-sn-glycerol 3-phosphate [periplasm] | several | - | WP_011939551.1 or WP_011940055.1 or WP_011940668.1 | -
PA180abcpp: Phosphatidate transport via ABC system (n-C18:0, periplasm) | ATP [cytosol] + H2O [cytosol] + 1,2-dioctadecanoyl-sn-glycerol 3-phosphate [cytosol] -> ADP [cytosol] + H+ [cytosol] + Phosphate [cytosol] + 1,2-dioctadecanoyl-sn-glycerol 3-phosphate [periplasm] | several | - | WP_011939551.1 or WP_011940055.1 or WP_011940668.1 | -
PA181abcpp: Phosphatidate transport via ABC system (n-C18:1, periplasm) | ATP [cytosol] + H2O [cytosol] + 1,2-dioctadec-11-enoyl-sn-glycerol 3-phosphate [cytosol] -> ADP [cytosol] + H+ [cytosol] + Phosphate [cytosol] + 1,2-dioctadec-11-enoyl-sn-glycerol 3-phosphate [periplasm] | several | - | WP_011939551.1 or WP_011940055.1 or WP_011940668.1 | -
PE120abcpp: Phosphatidylethanolamine transport via ABC system (n-C12:0, periplasm) | ATP [cytosol] + H2O [cytosol] + Phosphatidylethanolamine (didodecanoyl, n-C12:0) [cytosol] -> ADP [cytosol] + H+ [cytosol] + Phosphate [cytosol] + Phosphatidylethanolamine (didodecanoyl, n-C12:0) [periplasm] | several | - | WP_011939551.1 or WP_011940055.1 or WP_011940668.1 | -
PE140abcpp: Phosphatidylethanolamine transport via ABC system (n-C14:0, periplasm) | ATP [cytosol] + H2O [cytosol] + Phosphatidylethanolamine (ditetradecanoyl, n-C14:0) [cytosol] -> ADP [cytosol] + H+ [cytosol] + Phosphate [cytosol] + Phosphatidylethanolamine (ditetradecanoyl, n-C14:0) [periplasm] | several | - | WP_011939551.1 or WP_011940055.1 or WP_011940668.1 | -
PE141abcpp: Phosphatidylethanolamine transport via ABC system (n-C14:1, periplasm) | ATP [cytosol] + H2O [cytosol] + Phosphatidylethanolamine (ditetradec-7-enoyl, n-C14:1) [cytosol] -> ADP [cytosol] + H+ [cytosol] + Phosphate [cytosol] + Phosphatidylethanolamine (ditetradec-7-enoyl, n-C14:1) [periplasm] | several | - | WP_011939551.1 or WP_011940055.1 or WP_011940668.1 | -
PE160abcpp: Phosphatidylethanolamine transport via ABC system (n-C16:0, periplasm) | ATP [cytosol] + H2O [cytosol] + Phosphatidylethanolamine (dihexadecanoyl, n-C16:0) [cytosol] -> ADP [cytosol] + H+ [cytosol] + Phosphate [cytosol] + Phosphatidylethanolamine (dihexadecanoyl, n-C16:0) [periplasm] | several | - | WP_011939551.1 or WP_011940055.1 or WP_011940668.1 | -
PE161abcpp: Phosphatidylethanolamine transport via ABC system (n-C16:1, periplasm) | ATP [cytosol] + H2O [cytosol] + Phosphatidylethanolamine (dihexadec-9enoyl, n-C16:1) [cytosol] -> ADP [cytosol] + H+ [cytosol] + Phosphate [cytosol] + Phosphatidylethanolamine (dihexadec-9enoyl, n-C16:1) [periplasm] | several | - | WP_011939551.1 or WP_011940055.1 or WP_011940668.1 | -
PE180abcpp: Phosphatidylethanolamine transport via ABC system (n-C18:0, periplasm) | ATP [cytosol] + H2O [cytosol] + Phosphatidylethanolamine (dioctadecanoyl, n-C18:0) [cytosol] -> ADP [cytosol] + H+ [cytosol] + Phosphate [cytosol] + Phosphatidylethanolamine (dioctadecanoyl, n-C18:0) [periplasm] | several | - | WP_011939551.1 or WP_011940055.1 or WP_011940668.1 | -
PE181abcpp: Phosphatidylethanolamine transport via ABC system (n-C18:1, periplasm) | ATP [cytosol] + H2O [cytosol] + Phosphatidylethanolamine (dioctadec-11-enoyl, n-C18:1) [cytosol] -> ADP [cytosol] + H+ [cytosol] + Phosphate [cytosol] + Phosphatidylethanolamine (dioctadec-11-enoyl, n-C18:1) [periplasm] | several | - | WP_011939551.1 or WP_011940055.1 or WP_011940668.1 | -
PG120abcpp: Phosphatidylglycerol transport via ABC system (n-C12:0, periplasm) | ATP [cytosol] + H2O [cytosol] + Phosphatidylglycerol (didodecanoyl, n-C12:0) [cytosol] -> ADP [cytosol] + H+ [cytosol] + Phosphate [cytosol] + Phosphatidylglycerol (didodecanoyl, n-C12:0) [periplasm] | several | - | WP_011939551.1 or WP_011940055.1 or WP_011940668.1 | -
PG140abcpp: Phosphatidylglycerol transport via ABC system (n-C14:0, periplasm) | ATP [cytosol] + H2O [cytosol] + Phosphatidylglycerol (ditetradecanoyl, n-C14:0) [cytosol] -> ADP [cytosol] + H+ [cytosol] + Phosphate [cytosol] + Phosphatidylglycerol (ditetradecanoyl, n-C14:0) [periplasm] | several | - | WP_011939551.1 or WP_011940055.1 or WP_011940668.1 | -
PG141abcpp: Phosphatidylglycerol transport via ABC system (n-C14:1, periplasm) | ATP [cytosol] + H2O [cytosol] + Phosphatidylglycerol (ditetradec-7-enoyl, n-C14:1) [cytosol] -> ADP [cytosol] + H+ [cytosol] + Phosphate [cytosol] + Phosphatidylglycerol (ditetradec-7-enoyl, n-C14:1) [periplasm] | several | - | WP_011939551.1 or WP_011940055.1 or WP_011940668.1 | -
PG160abcpp: Phosphatidylglycerol transport via ABC system (n-C16:0, periplasm) | ATP [cytosol] + H2O [cytosol] + Phosphatidylglycerol (dihexadecanoyl, n-C16:0) [cytosol] -> ADP [cytosol] + H+ [cytosol] + Phosphate [cytosol] + Phosphatidylglycerol (dihexadecanoyl, n-C16:0) [periplasm] | several | - | WP_011939551.1 or WP_011940055.1 or WP_011940668.1 | -
PG161abcpp: Phosphatidylglycerol transport via ABC system (n-C16:1, periplasm) | ATP [cytosol] + H2O [cytosol] + Phosphatidylglycerol (dihexadec-9-enoyl, n-C16:1) [cytosol] -> ADP [cytosol] + H+ [cytosol] + Phosphate [cytosol] + Phosphatidylglycerol (dihexadec-9-enoyl, n-C16:1) [periplasm] | several | - | WP_011939551.1 or WP_011940055.1 or WP_011940668.1 | -
PG180abcpp: Phosphatidylglycerol transport via ABC system (n-C18:0, periplasm) | ATP [cytosol] + H2O [cytosol] + Phosphatidylglycerol (dioctadecanoyl, n-C18:0) [cytosol] -> ADP [cytosol] + H+ [cytosol] + Phosphate [cytosol] + Phosphatidylglycerol (dioctadecanoyl, n-C18:0) [periplasm] | several | - | WP_011939551.1 or WP_011940055.1 or WP_011940668.1 | -
PG181abcpp: Phosphatidylglycerol transport via ABC system (n-C18:1, periplasm) | ATP [cytosol] + H2O [cytosol] + Phosphatidylglycerol (dioctadec-11-enoyl, n-C18:1) [cytosol] -> ADP [cytosol] + H+ [cytosol] + Phosphate [cytosol] + Phosphatidylglycerol (dioctadec-11-enoyl, n-C18:1) [periplasm] | several | - | WP_011939551.1 or WP_011940055.1 or WP_011940668.1 | -
PGP120abcpp: Phosphatidylglycerophosphate transport via ABC system (n-C12:0, periplasm) | ATP [cytosol] + H2O [cytosol] + Phosphatidylglycerophosphate (didodecanoyl, n-C12:0) [cytosol] -> ADP [cytosol] + H+ [cytosol] + Phosphate [cytosol] + Phosphatidylglycerophosphate (didodecanoyl, n-C12:0) [periplasm] | several | - | WP_011939551.1 or WP_011940055.1 or WP_011940668.1 | -
PGP140abcpp: Phosphatidylglycerophosphate transport via ABC system (n-C14:0, periplasm) | ATP [cytosol] + H2O [cytosol] + Phosphatidylglycerophosphate (ditetradecanoyl, n-C14:0) [cytosol] -> ADP [cytosol] + H+ [cytosol] + Phosphate [cytosol] + Phosphatidylglycerophosphate (ditetradecanoyl, n-C14:0) [periplasm] | several | - | WP_011939551.1 or WP_011940055.1 or WP_011940668.1 | -
PGP141abcpp: Phosphatidylglycerophosphate transport via ABC system (n-C14:1, periplasm) | ATP [cytosol] + H2O [cytosol] + Phosphatidylglycerophosphate (ditetradec-7-enoyl, n-C14:1) [cytosol] -> ADP [cytosol] + H+ [cytosol] + Phosphate [cytosol] + Phosphatidylglycerophosphate (ditetradec-7-enoyl, n-C14:1) [periplasm] | several | - | WP_011939551.1 or WP_011940055.1 or WP_011940668.1 | -
PGP160abcpp: Phosphatidylglycerophosphate transport via ABC system (n-C16:0, periplasm) | ATP [cytosol] + H2O [cytosol] + Phosphatidylglycerophosphate (dihexadecanoyl, n-C16:0) [cytosol] -> ADP [cytosol] + H+ [cytosol] + Phosphate [cytosol] + Phosphatidylglycerophosphate (dihexadecanoyl, n-C16:0) [periplasm] | several | - | WP_011939551.1 or WP_011940055.1 or WP_011940668.1 | -
PGP161abcpp: Phosphatidylglycerophosphate transport via ABC system (n-C16:1, periplasm) | ATP [cytosol] + H2O [cytosol] + Phosphatidylglycerophosphate (dihexadec-9-enoyl, n-C16:1) [cytosol] -> ADP [cytosol] + H+ [cytosol] + Phosphate [cytosol] + Phosphatidylglycerophosphate (dihexadec-9-enoyl, n-C16:1) [periplasm] | several | - | WP_011939551.1 or WP_011940055.1 or WP_011940668.1 | -
PGP180abcpp: Phosphatidylglycerophosphate transport via ABC system (n-C18:0, periplasm) | ATP [cytosol] + H2O [cytosol] + Phosphatidylglycerophosphate (dioctadecanoyl, n-C18:0) [cytosol] -> ADP [cytosol] + H+ [cytosol] + Phosphate [cytosol] + Phosphatidylglycerophosphate (dioctadecanoyl, n-C18:0) [periplasm] | several | - | WP_011939551.1 or WP_011940055.1 or WP_011940668.1 | -
PGP181abcpp: Phosphatidylglycerophosphate transport via ABC system (n-C18:1, periplasm) | ATP [cytosol] + H2O [cytosol] + Phosphatidylglycerophosphate (dioctadec-11-enoyl, n-C18:1) [cytosol] -> ADP [cytosol] + H+ [cytosol] + Phosphate [cytosol] + Phosphatidylglycerophosphate (dioctadec-11-enoyl, n-C18:1) [periplasm] | several | - | WP_011939551.1 or WP_011940055.1 or WP_011940668.1 | -
PIt7ipp: Phosphate transport in via three Na+ symporter (periplasm) | 3 Sodium [periplasm] + Phosphate [periplasm] -> 3 Sodium [cytosol] + Phosphate [cytosol] | several | - | WP_011939027.1 | -
PPA_1pp: Inorganic diphosphatase (one proton translocation) (periplasm) | H2O [cytosol] + Diphosphate [cytosol] -> 2 Phosphate [cytosol] + H+ [periplasm] | several | 3.6.1.1 | WP_011937582.1 | -
PPAt2pp: H+/Propionate symporter (periplasm) | H+ [periplasm] + Propionate (n-C3:0) [periplasm] -> H+ [cytosol] + Propionate (n-C3:0) [cytosol] | several | - | WP_011937903.1 or WP_011938337.1 or WP_049818985.1 | -
PPAt4pp: Na+/Propionate symporter (periplasm) | Sodium [periplasm] + Propionate (n-C3:0) [periplasm] -> Sodium [cytosol] + Propionate (n-C3:0) [cytosol] | several | - | WP_011937903.1 or WP_011938337.1 or WP_049818985.1 | -
PPOHt2pp: Propanol transport in via proton symport (periplasm) | H+ [periplasm] + 1-Propanol [periplasm] -> H+ [cytosol] + 1-Propanol [cytosol] | several | - | - | -
PROGLYabcpp: L-Prolinylglycine (Pro-Gly) transport via ABC system (periplasm) | ATP [cytosol] + H2O [cytosol] + L-Prolinylglycine [periplasm] -> ADP [cytosol] + H+ [cytosol] + Phosphate [cytosol] + L-Prolinylglycine [cytosol] | several | - | (WP_011938111.1 and WP_011938612.1 and WP_011938942.1 and WP_011938943.1 and WP_011938944.1) or (WP_011938612.1 and WP_011938613.1 and WP_011938942.1 and WP_011938943.1 and WP_011938944.1) | -
PTRCabcpp: Putrescine transport via ABC system (periplasm) | ATP [cytosol] + H2O [cytosol] + Putrescine [periplasm] -> ADP [cytosol] + H+ [cytosol] + Phosphate [cytosol] + Putrescine [cytosol] | several | 3.6.3.31 | WP_011938227.1 | -
PYRt2rpp: Pyruvate reversible transport via proton symport (periplasm) | H+ [periplasm] + Pyruvate [periplasm] <-> H+ [cytosol] + Pyruvate [cytosol] | several | - | WP_011937903.1 or WP_011938337.1 or WP_049818985.1 | -
PYRt4pp: Pyruvate transport via sodium symport | Sodium [periplasm] + Pyruvate [periplasm] -> Sodium [cytosol] + Pyruvate [cytosol] | several | - | WP_011937903.1 or WP_011938337.1 or WP_049818985.1 | -
SO3abcpp: Sulfite transport via ABC system (periplasm) | ATP [cytosol] + H2O [cytosol] + Sulfite [periplasm] -> ADP [cytosol] + H+ [cytosol] + Phosphate [cytosol] + Sulfite [cytosol] | several | - | WP_011940683.1 and WP_011940684.1 and WP_011940685.1 and WP_011940686.1 | -
TARTRDtpp: D Tartrate facilitated transport periplasm | D-tartrate [periplasm] <-> D-tartrate [cytosol] | several | - | - | -
TARTt2_3pp: D-tartrate transport via proton symport (3 H) (periplasm) | 3 H+ [periplasm] + D-tartrate [periplasm] -> 3 H+ [cytosol] + D-tartrate [cytosol] | several | - | WP_011939009.1 | -
TAURabcpp: Taurine transport via ABC system (periplasm) | ATP [cytosol] + H2O [cytosol] + Taurine [periplasm] -> ADP [cytosol] + H+ [cytosol] + Phosphate [cytosol] + Taurine [cytosol] | several | 3.6.3.36 | - | -
UHBZ1t_pp: UHBZ1t LPAREN pp RPAREN | H+ [periplasm] + 4-Hydroxybenzoate [periplasm] <-> 4-Hydroxybenzoate [cytosol] + H+ [cytosol] | several | - | - | -
VALabcpp: L-valine transport via ABC system (periplasm) | ATP [cytosol] + H2O [cytosol] + L-Valine [periplasm] -> ADP [cytosol] + H+ [cytosol] + Phosphate [cytosol] + L-Valine [cytosol] | several | - | WP_011939014.1 and WP_011939016.1 and WP_011939018.1 and WP_011939019.1 and WP_085949371.1 | -
ASO4rt2rpp: Arsenate reversible transport via symport (periplasm) | H+ [periplasm] + Arsenate [periplasm] <-> Arsenate [cytosol] + H+ [cytosol] | several | - | WP_011940912.1 | -
ASO4t4pp: Arsenate transporter via sodium antiport (periplasm) | Arsenate [cytosol] + Sodium [periplasm] -> Sodium [cytosol] + Arsenate [periplasm] | several | - | WP_011937408.1 | -
CD2t4pp: Cadmium (Cd+2) transport out via proton antiport (periplasm) | Cadmium [cytosol] + H+ [periplasm] + Potassium [periplasm] -> H+ [cytosol] + Potassium [cytosol] + Cadmium [periplasm] | several | - | (WP_011937032.1 and WP_011937033.1 and WP_011937034.1 and WP_011938623.1) or (WP_011937032.1 and WP_011937033.1 and WP_011937034.1 and WP_011940815.1) or (WP_011938623.1 and WP_011940178.1 and WP_011940179.1 and WP_011940180.1) or (WP_011940178.1 and WP_011940179.1 and WP_011940180.1 and WP_011940815.1) | -
NH4t4pp: Ammonium transport out via K+ antiport (periplasm) | Potassium [cytosol] + Ammonium [periplasm] -> Ammonium [cytosol] + Potassium [periplasm] | several | - | WP_011939171.1 or WP_011940183.1 | -
COBALTt4pp: Cobalt transport out via proton antiporter (periplasm) | Co2+ [cytosol] + H+ [periplasm] + Potassium [periplasm] -> H+ [cytosol] + Potassium [cytosol] + Co2+ [periplasm] | several | - | (WP_011937032.1 and WP_011937033.1 and WP_011937034.1 and WP_011938623.1) or (WP_011937032.1 and WP_011937033.1 and WP_011937034.1 and WP_011940815.1) or (WP_011938623.1 and WP_011940178.1 and WP_011940179.1 and WP_011940180.1) or (WP_011940178.1 and WP_011940179.1 and WP_011940180.1 and WP_011940815.1) | -
FE2t4pp: Iron(II) transport out via antiport (periplasm) | Fe2+ [cytosol] + H+ [periplasm] + Potassium [periplasm] -> H+ [cytosol] + Potassium [cytosol] + Fe2+ [periplasm] | several | - | (WP_011937032.1 and WP_011937033.1 and WP_011937034.1 and WP_011938623.1) or (WP_011937032.1 and WP_011937033.1 and WP_011937034.1 and WP_011940815.1) or (WP_011938623.1 and WP_011940178.1 and WP_011940179.1 and WP_011940180.1) or (WP_011940178.1 and WP_011940179.1 and WP_011940180.1 and WP_011940815.1) | -
FE2Gabcpp: Iron (II) transport via ABC system (GTP) (periplasm) | GTP [cytosol] + H2O [cytosol] + Fe2+ [periplasm] -> Fe2+ [cytosol] + GDP [cytosol] + H+ [cytosol] + Phosphate [cytosol] | several | - | WP_011939842.1 | -
HKtpp: H+/K+ gastric/non-gastric P-ATPase and ABC ATPase (periplasm) | ATP [cytosol] + H2O [cytosol] + Potassium [periplasm] -> ADP [cytosol] + Potassium [cytosol] + Phosphate [cytosol] + H+ [periplasm] | several | 3.6.3.12 | WP_011938151.1 and WP_011938152.1 and WP_011938153.1 | -
NI2t4pp: Nickel transport out via antiport (periplasm) | Nickel [cytosol] + H+ [periplasm] + Potassium [periplasm] -> H+ [cytosol] + Potassium [cytosol] + Nickel [periplasm] | several | - | (WP_011937032.1 and WP_011937033.1 and WP_011937034.1 and WP_011938623.1) or (WP_011937032.1 and WP_011937033.1 and WP_011937034.1 and WP_011940815.1) or (WP_011938623.1 and WP_011940178.1 and WP_011940179.1 and WP_011940180.1) or (WP_011940178.1 and WP_011940179.1 and WP_011940180.1 and WP_011940815.1) | -
ZN2t4pp: Zinc transport out via antiport (periplasm) | Zinc [cytosol] + H+ [periplasm] + Potassium [periplasm] -> H+ [cytosol] + Potassium [cytosol] + Zinc [periplasm] | several | - | (WP_011937032.1 and WP_011937033.1 and WP_011937034.1 and WP_011938623.1) or (WP_011937032.1 and WP_011937033.1 and WP_011937034.1 and WP_011940815.1) or (WP_011938623.1 and WP_011940178.1 and WP_011940179.1 and WP_011940180.1) or (WP_011940178.1 and WP_011940179.1 and WP_011940180.1 and WP_011940815.1) | -
CRO4abcpp: Chromate transport via ABC system (periplasm) | ATP [cytosol] + H2O [cytosol] + Chromate [periplasm] -> ADP [cytosol] + H+ [cytosol] + Phosphate [cytosol] + Chromate [cytosol] | several | - | WP_011940683.1 and WP_011940684.1 and WP_011940685.1 and WP_011940686.1 | -
CRO4t3pp: Chromate transport out via proton antiport (cytoplasm to periplasm) | H+ [periplasm] + Chromate [cytosol] -> H+ [cytosol] + Chromate [periplasm] | several | - | WP_011938206.1 and WP_011938207.1 | -
GTHRDabc2pp: Glutathione export via ABC system (cytoplasm to periplasm) | ATP [cytosol] + Reduced glutathione [cytosol] + H2O [cytosol] -> ADP [cytosol] + H+ [cytosol] + Phosphate [cytosol] + Reduced glutathione [periplasm] | several | - | WP_011940667.1 | -
GTHRDabcpp: Reduced glutathione via ABC system (periplasm) | ATP [cytosol] + H2O [cytosol] + Reduced glutathione [periplasm] -> ADP [cytosol] + Reduced glutathione [cytosol] + H+ [cytosol] + Phosphate [cytosol] | several | - | - | -
INDOLEt2pp: Indole transport via proton symport, irreversible (periplasm) | H+ [cytosol] + Indole [cytosol] -> H+ [periplasm] + Indole [periplasm] | several | - | WP_011940313.1 or (WP_011940312.1 and WP_011940313.1) or (WP_011937746.1 and WP_011940312.1 and WP_011940313.1) or (WP_011937746.1 and WP_011940313.1 and WP_041246086.1) | -
INDOLEt2rpp: Indole transport via proton symport, reversible (periplasm) | H+ [periplasm] + Indole [periplasm] <-> H+ [cytosol] + Indole [cytosol] | several | - | - | -

Genes: WP_011937903.1, WP_011938337.1, WP_049818985.1, WP_011937103.1, WP_011939399.1, WP_011937323.1, WP_011938111.1, WP_011938612.1, WP_011938942.1, WP_011938943.1, WP_011938944.1, WP_011938613.1, WP_011937408.1, WP_011940912.1, WP_011939009.1, WP_011937032.1, WP_011937033.1, WP_011937034.1, WP_011938623.1, WP_011940815.1, WP_011940178.1, WP_011940179.1, WP_011940180.1, WP_011940683.1, WP_011940684.1, WP_011940685.1, WP_011940686.1, WP_011938206.1, WP_011938207.1, WP_011936993.1, WP_011936994.1, WP_011936995.1, WP_011939223.1, WP_011939842.1, WP_011941072.1, WP_011940657.1, WP_011940667.1, WP_011938151.1, WP_011938152.1, WP_011938153.1, WP_011939014.1, WP_011939016.1, WP_011939018.1, WP_011939019.1, WP_085949371.1, WP_011940313.1, WP_011940312.1, WP_011937746.1, WP_041246086.1, WP_011939551.1, WP_011940055.1, WP_011940668.1, WP_011939171.1, WP_011940183.1, WP_011937199.1, WP_011939027.1, WP_011937582.1, WP_011938227.1